Butanoate metabolism - Limulus polyphemus (Atlantic horseshoe crab)
KEGG pathway lpol00650
Organism: Limulus polyphemus (Atlantic horseshoe crab) (Eukaryotes > Animals > other Arthropods > Chelicerates)
Projected from a reference pathway through KEGG orthologs, so not all of it need apply to this organism.
Class: Metabolism > Carbohydrate metabolism

## GABA (gamma-Aminobutyrate) shunt (module M00027, complete in this genome)
1) L-Glutamate => 4-Aminobutanoate. L-Glutamate <=> 4-Aminobutanoate + CO2 (R00261, EC 4.1.1.15). Catalysed by glutamate decarboxylase: 106459927, 106467064, 106467701.
2) 4-Aminobutanoate <=> Succinate semialdehyde. 4-Aminobutanoate + 2-Oxoglutarate <=> Succinate semialdehyde + L-Glutamate (R01648, EC 2.6.1.19). Catalysed by 4-aminobutyrate aminotransferase / (S)-3-amino-2-methylpropionate transaminase: Gabat (106468547).
3) Succinate semialdehyde => Succinate. Succinate semialdehyde + NAD+ + H2O <=> Succinate + NADH + H+ (R00713, EC 1.2.1.24). Catalysed by succinate-semialdehyde dehydrogenase: Ssadh (106478742).

## Ketone body biosynthesis, acetyl-CoA => acetoacetate/3-hydroxybutyrate/acetone (module M00088, partly present)
1) Acetyl-CoA <=> Acetoacetyl-CoA. 2 Acetyl-CoA <=> CoA + Acetoacetyl-CoA (R00238, EC 2.3.1.9). Catalysed by acetyl-CoA C-acetyltransferase: 106461099, 106467774, 106470207.
2) Acetoacetyl-CoA + Acetyl-CoA => (S)-3-Hydroxy-3-methylglutaryl-CoA. (S)-3-Hydroxy-3-methylglutaryl-CoA + CoA <=> Acetyl-CoA + H2O + Acetoacetyl-CoA (R01978, EC 2.3.3.10). Catalysed by hydroxymethylglutaryl-CoA synthase: 106464649, 106474947.
3) (S)-3-Hydroxy-3-methylglutaryl-CoA => Acetoacetate + Acetyl-CoA. (S)-3-Hydroxy-3-methylglutaryl-CoA <=> Acetyl-CoA + Acetoacetate (R01360, EC 4.1.3.4). Catalysed by hydroxymethylglutaryl-CoA lyase: 106474118.
4) Acetoacetate <=> (R)-3-Hydroxybutanoate. (R)-3-Hydroxybutanoate + NAD+ <=> Acetoacetate + NADH + H+ (R01361, EC 1.1.1.30). Catalysed by 3-hydroxybutyrate dehydrogenase: 106461718, 106476972.
5) From the product of step 3: Acetoacetate => Acetone. Reaction R01366. No gene is listed for this step.

## Further reactions
Acetoacetate <=> Acetoacetyl-CoA. Succinyl-CoA + Acetoacetate <=> Succinate + Acetoacetyl-CoA (R00410, EC 2.8.3.5). Catalysed by 3-oxoacid CoA-transferase: SCOT (106458189).
Acetoacetate => Acetoacetyl-CoA. ATP + Acetoacetate + CoA <=> AMP + Diphosphate + Acetoacetyl-CoA (R01357, EC 6.2.1.16). Catalysed by acetoacetyl-CoA synthetase: 106462732.
Butanoyl-CoA => Crotonoyl-CoA. Butanoyl-CoA + FAD <=> FADH2 + Crotonoyl-CoA (R01175, EC 1.3.8.1). Catalysed by butyryl-CoA dehydrogenase: 106474337.
Butanoic acid => Butanoyl-CoA. ATP + Butanoic acid + CoA <=> AMP + Diphosphate + Butanoyl-CoA (R01176, EC 6.2.1.2). Catalysed by medium-chain acyl-CoA synthetase: 106472583.
Crotonoyl-CoA <=> (S)-3-Hydroxybutanoyl-CoA. (S)-3-Hydroxybutanoyl-CoA <=> Crotonoyl-CoA + H2O (R03026, EC 4.2.1.17). Catalysed by enoyl-CoA hydratase: 106464486; enoyl-CoA hydratase / long-chain 3-hydroxyacyl-CoA dehydrogenase: Mtpalpha (106465418).
(S)-3-Hydroxybutanoyl-CoA <=> Acetoacetyl-CoA. (S)-3-Hydroxybutanoyl-CoA + NAD+ <=> Acetoacetyl-CoA + NADH + H+ (R01975, EC 1.1.1.35). Catalysed by 3-hydroxyacyl-CoA dehydrogenase: 106464795.
2-Oxoglutarate => 2-Hydroxyglutarate. 2-Hydroxyglutarate + FAD <=> 2-Oxoglutarate + FADH2 (R03534, EC 1.1.99.2). Catalysed by 2-hydroxyglutarate dehydrogenase: L2HGDH (106474935), 106475151.

## Compounds on the reference map, across all species
Pyruvate; Acetyl-CoA; L-Glutamate; 2-Oxoglutarate; Succinate; Succinyl-CoA; Fumarate; Methanol; Butanoyl-CoA; Acetoacetate; Acetone; Succinate semialdehyde; Butanoic acid; Acetoacetyl-CoA; 4-Aminobutanoate; (S)-3-Hydroxy-3-methylglutaryl-CoA; (R)-Malate; Diacetyl; (R)-Acetoin; Crotonoyl-CoA; 4-Hydroxybutanoic acid; (R)-3-Hydroxybutanoate; (S)-3-Hydroxybutanoyl-CoA; Maleic acid; Butanal; (S)-Acetoin; Propan-2-ol; Vinylacetyl-CoA; Glutaconyl-1-CoA; Butanoylphosphate; 2-Hydroxyglutarate; (R,R)-Butane-2,3-diol; (S,S)-Butane-2,3-diol; 2-Hydroxyglutaryl-CoA; (R)-3-Hydroxybutanoyl-CoA; (R)-3-((R)-3-Hydroxybutanoyloxy)butanoate; (S)-2-Acetolactate; 1-Butanol; Poly-beta-hydroxybutyrate; 3-Butynoate; 3-Butyn-1-al; 3-Butyn-1-ol; 4-Hydroxybutyryl-CoA; Methyl acetate; meso-2,3-Butanediol; Propane; Butane

## Modules complete in this genome
GABA (gamma-Aminobutyrate) shunt (M00027)

## Related pathways
Glycolysis / Gluconeogenesis; Citrate cycle (TCA cycle); Alanine, aspartate and glutamate metabolism; Arginine and proline metabolism; Pyruvate metabolism; Vitamin B6 metabolism
